Putrescine biosynthesis via agmatine pathway in Pseudomonas panipatensis

Class: Amine and polyamine biosynthesis. Proteins placed by automatic annotation (unreviewed entries).

Sub-pathway: N-carbamoylputrescine from agmatine
Step 1 of 1: agmatine deiminase (EC 3.5.3.12). Genes: aguA (SAMN05216272_108110, A0A1G8JX50)
  agmatine + H2O = N-carbamoylputrescine + NH4(+) [RHEA:18037]
